Organism: Aeromonas sobria. Proteins placed by automatic annotation (unreviewed entries).

Sub-pathway: FMN from riboflavin (ATP route)
Step 1 of 1: riboflavin kinase (EC 2.7.1.26); FAD synthase (EC 2.7.7.2). Genes: ribF (CJP16_03625, A0A2N3J650)
  riboflavin + ATP = FMN + ADP + H(+) [RHEA:14357]
  FMN + ATP + H(+) = FAD + diphosphate [RHEA:17237]

Pathway: FMN biosynthesis (cofactor biosynthesis) in Aeromonas sobria.
